Fatty acid metabolism in Melopsittacus undulatus

Class: Lipid metabolism. Proteins placed by automatic annotation (unreviewed entries).

Member. Genes: LOC101876934 (A0A8C6K4D9)
  butanoyl-CoA + H2O = butanoate + CoA + H(+) [RHEA:40111]
Other members. Genes: LOC101871442 (A0A8C6N8T4)
